Proline degradation in Wielerella bovis 08LB461

Genome GCF_022354425.1 (Betaproteobacteria); 1 of 2 orthologous groups present.

- AdhE, Succinate-semialdehyde dehydrogenase (COG1012; EC 1.2.1.16): MIS33_RS00595 (WP_249446993.1, 491 aa)
  (1) succinate semialdehyde + NADP(+) + H2O = succinate + NADPH + 2 H(+). (2) succinate semialdehyde + NAD(+) + H2O = succinate + NADH + 2 H(+)
Not found in this genome: PutA (COG0506)
